MapMan bin: DNA damage response > nucleotide excision repair (NER) > global genome nucleotide excision repair (GG-NER)
Species: Setaria viridis
Database: MapMan bin assignment (PLAZA 5.0)
Identifier: 14.6.1
Parent bin: DNA damage response > nucleotide excision repair (NER)
Child terms with annotated genes: DNA damage response > nucleotide excision repair (NER) > global genome nucleotide excision repair (GG-NER) > multifunctional centrin (CEN1/2) (2); DNA damage response > nucleotide excision repair (NER) > global genome nucleotide excision repair (GG-NER) > DNA repair protein (XPC) (1); DNA damage response > nucleotide excision repair (NER) > global genome nucleotide excision repair (GG-NER) > UV-damaged DNA-binding protein (UV-DDB) heterodimer (2)

DNA damage response > nucleotide excision repair (NER) > global genome nucleotide excision repair (GG-NER) > multifunctional centrin (CEN1/2) (2):
LOC117839158, LOC117845594

DNA damage response > nucleotide excision repair (NER) > global genome nucleotide excision repair (GG-NER) > DNA repair protein (XPC) (1):
LOC117861283

DNA damage response > nucleotide excision repair (NER) > global genome nucleotide excision repair (GG-NER) > UV-damaged DNA-binding protein (UV-DDB) heterodimer (2):
- LOC117848956 (DNA damage-binding protein 1)
- LOC117856088 (DNA damage-binding protein 2)
